A KEGG organism pathway
Organism: Bifidobacterium asteroides (Prokaryotes > Bacteria > Actinomycetota > Bifidobacterium)
Projected from a reference pathway through KEGG orthologs, so not all of it need apply to this organism.

Genes
BAST_0407: DNA-directed RNA polymerase, beta subunit [K03043; EC 2.7.7.6]
BAST_0408: DNA-directed RNA polymerase, beta' subunit [K03046; EC 2.7.7.6]
BAST_1321: DNA-directed RNA polymerase subunit alpha [K03040; EC 2.7.7.6]
BAST_1115: DNA-directed RNA polymerase subunit omega [K03060; EC 2.7.7.6]

This pathway is RNA polymerase - Bifidobacterium asteroides.
KEGG pathway bast03020
Class: Genetic Information Processing > Transcription
